Gut microbiome atlas model msp_0354, a genome-scale metabolic model of unclassified Christensenellaceae-Catabacteriaceae (metagenomic species pangenome msp_0354): subsystems with one or two reactions
The model file names no subsystems; reactions are grouped by the subsystem or pathway that their identifiers have in BiGG, VMH, KEGG or MetaCyc, so a group may be only a fragment of its pathway.

- H2O + PPi → 2 Phosphate + 2 H+ in the cytosol. Pyrophosphate phosphohydrolase (EC 3.6.1.1), no gene assigned.
Subsystem: (aminomethyl)phosphonate degradation

- H2O + N-(6-Aminohexanoyl)-6-aminohexanoate ⇌ 2 Epsilcapramine in the cytosol. N-(6-Aminohexanoyl)-6-aminohexanoate amidohydrolase (EC 3.5.1.46), no gene assigned.
Subsystem: nylon-6 oligomer degradation

- NAD + CoA + Pyruvate → NADH + CO2 + Acetyl-CoA in the cytosol. pyruvate:NAD+ 2-oxidoreductase (CoA-acetylating) (EC 1.2.4.1, 1.8.1.4, 2.3.1.12, 1.2.1.51), no gene assigned.
Subsystem: pyruvate fermentation to acetate and lactate I

- Phosphate + Acetyl-CoA + H+ ⇌ CoA + Acetylphosphate in the cytosol. Acetyl-CoA:orthophosphate acetyltransferase (EC 2.3.1.8), no gene assigned.
- ADP + Acetylphosphate → ATP + Acetate + H+ in the cytosol. ATP:acetate phosphotransferase (EC 2.7.2.1, 2.7.2.15), no gene assigned.
Subsystem: Taurine and hypotaurine metabolism

- 2 O2- → O2 + H2O2 in the cytosol. Superoxide:superoxide oxidoreductase (EC 1.15.1.1), no gene assigned.
Subsystem: superoxide radicals degradation

- H2O + Glucose-1-phosphate → Phosphate + D-Glucose + H+ in the cytosol. D-Glucose-1-phosphate phosphohydrolase (EC 3.1.3.10), no gene assigned.
Subsystem: glucose and glucose-1-phosphate degradation

- Acetyl-CoA + Oxaloacetate → (3S)-Citryl-CoA in the cytosol. (3S)-Citryl-CoA oxaloacetate-lyase (EC 4.1.3.34), no gene assigned.
Subsystem: Carbon fixation pathways in prokaryotes

- L-Alanine ⇌ D-Alanine in the cytosol. L-Alanine racemase (EC 5.1.1.1), no gene assigned.
Subsystem: D-Alanine metabolism

- D-Glucose + D-Fructose → Gluconolactone + Sorbitol in the cytosol. D-Glucose:D-fructose oxidoreductase (EC 1.1.99.28), no gene assigned.
Subsystem: sorbitol biosynthesis II

- H2O + NAD + 3-Aminopropanal → NADH + 2 H+ + beta-Alanine in the cytosol. beta-Aminopropion aldehyde:NAD+ oxidoreductase (EC 1.2.1.3), no gene assigned.
Subsystem: beta-Alanine metabolism

- D-fructose-6-phosphate + Glyceraldehyde3-phosphate ⇌ D-Xylulose5-phosphate + D-Erythrose4-phosphate in the cytosol. D-Fructose 6-phosphate:D-glyceraldehyde-3-phosphate glycolaldehyde (EC 2.2.1.1), no gene assigned.
- Sedoheptulose 1,7-bisphosphate ⇌ Glycerone-phosphate + D-Erythrose4-phosphate in the cytosol. Sedoheptulose 1,7-bisphosphate D-glyceraldehyde-3-phosphate-lyase (EC 4.1.2.13), no gene assigned.
Subsystem: Carbon fixation in photosynthetic organisms

- ADP + Carbamoylphosphate → ATP + H+ + Carbamate in the cytosol. ATP:carbamate phosphotransferase (EC 2.7.2.2), no gene assigned.
Subsystem: Nitrogen metabolism

- D-Arabinose ⇌ D-Ribulose in the cytosol. D-Arabinose ketol-isomerase (EC 5.3.1.3), no gene assigned.
Subsystem: D-arabinose degradation II

- 4-Hydroxy-2-ketopimelate ⇌ Pyruvate + 4-Oxobutanoate in the cytosol. 4-hydroxy-2-oxo-heptandioate succinate semialdehyde-lyase (EC 4.1.2.-), no gene assigned.
- H+ + 5-Carboxy-2-oxohept-3-enedioate → CO2 + 2-Oxohept-3-enedioate in the cytosol. 5-Oxopent-3-ene-1,2,5-tricarboxylate carboxy-lyase (EC 4.1.1.68), no gene assigned.
Subsystem: 4-hydroxyphenylacetate degradation

- NADH + H+ + 5-Dehydrogluconate → NAD + GLCN in the cytosol. D-Gluconate:NAD+ 5-oxidoreductase (EC 1.1.1.69), no gene assigned.
- NADPH + H+ + 5-Dehydrogluconate → NADP + GLCN in the cytosol. D-Gluconate:NADP+ 5-oxidoreductase (EC 1.1.1.69), no gene assigned.
Subsystem: L-idonate degradation

- ATP + Sedoheptulose7-phosphate → ADP + Sedoheptulose 1,7-bisphosphate in the cytosol. ATP:Sedoheptulose 7-phosphate 1-phosphotransferase (EC 2.7.1.11), no gene assigned.
Subsystem: sedoheptulose bisphosphate bypass

- Pyruvate + L-Aspartate4-semialdehyde → 2 H2O + H+ + Dihydrodipicolinate in the cytosol. L-Aspartate-4-semialdehyde hydro-lyase (adding pyruvate and (EC 4.2.1.52), no gene assigned.
Subsystem: L-lysine biosynthesis I

- H2O + (R)-Amygdalin → D-Glucose + (R)-Prunasin in the cytosol. amygdalin beta-glucosidase (EC 3.2.1.117), no gene assigned.
- H2O + (R)-Prunasin → D-Glucose + Mandelonitrile in the cytosol. (R)-Prunasin beta-D-glucohydrolase (EC 3.2.1.118), no gene assigned.
Subsystem: Cyanoamino acid metabolism

- H2O + NAD + Indoleacetaldehyde → NADH + 2 H+ + Indoleacetate in the cytosol. Indole-3-acetaldehyde:NAD+ oxidoreductase (EC 1.2.1.3), no gene assigned.
- H2O + NAD + 5-Hydroxyindoleacetaldehyde → NADH + 2 H+ + 5-Hydroxyindoleacetate in the cytosol. 5-Hydroxyindoleacetaldehyde:NAD+ oxidoreductase (EC 1.2.1.3), no gene assigned.
Subsystem: Tryptophan metabolism

- 2-Inosose → H2O + DKDI in the cytosol. 2,4,6/3,5-Pentahydroxycyclohexanone hydro-lyase (EC 4.2.1.44), no gene assigned.
Subsystem: Inositol phosphate metabolism

- NADH + H+ + 3alpha,12alpha-Dihydroxy-7-oxo-5beta-cholanate → NAD + Cholate in the cytosol. 3alpha,7alpha,12alpha-Trihydroxy-5beta-cholanate:NAD+ (EC 1.1.1.159), no gene assigned.
Subsystem: glycocholate metabolism (bacteria)

- NADPH + H+ + Tropinone → NADP + Tropine in the cytosol. pseudotropine:NADP+ 3-oxidoreductase (EC 1.1.1.206, 1.1.1.236), no gene assigned.
Subsystem: Tropane, piperidine and pyridine alkaloid biosynthesis

- H2O + Cephalosporin C → Acetate + H+ + Deacetylcephalosporin C in the cytosol. Cephalosporin-C acetylhdrolase (EC 3.1.1.41), no gene assigned.
- H2O + Penam → H+ + Penicilloic acid in the cytosol. Penicillin hydrolase (EC 3.5.2.6), no gene assigned.
Subsystem: Penicillin and cephalosporin biosynthesis

- NADH + H+ + D-Lactaldehyde → NAD + (R)-1,2-Propanediol in the cytosol. (R)-Propane-1,2-diol:NAD+ oxidoreductase (EC 1.1.1.77), no gene assigned.
Subsystem: methylglyoxal degradation VI

- H2O + NAD + 4-Trimethylammoniobutanal → NADH + 2 H+ + gamma-butyrobetaine in the cytosol. 4-Trimethylammoniobutanal:NAD+ 1-oxidoreductase (EC 1.2.1.3, 1.2.1.47), no gene assigned.
- Glycine + 4-Trimethylammoniobutanal ⇌ 3-Hydroxy-N6,N6,N6-trimethyl-L-lysine in the cytosol. 5,10-Methylenetetrahydrofolate:glycine hydroxymethyltransferase (EC 2.1.2.1, 4.1.2.-), no gene assigned.
Subsystem: Lysine degradation

- O-Acetyl-L-serine + Selenide ⇌ Acetate + H+ + Selenocysteine in the cytosol. O3-Acetyl-L-serine acetate-lyase (adding hydrogen sulfide) (EC 2.5.1.47), no gene assigned.
Subsystem: superpathway of seleno-compound metabolism

- H2O + NADP + 2,4-Diaminopentanoate ⇌ NADPH + NH3 + H+ + 2-Amino-4-oxopentanoate in the cytosol. D-threo-2,4-diaminopentanoate:NADP+ oxidoreductase(phosphorylating) (EC 1.2.1.12, 1.4.1.12), no gene assigned.
Subsystem: D-Arginine and D-ornithine metabolism

- H2O + 3-Ketolactose → beta-D-Glucose + 3-Keto-beta-D-galactose in the cytosol. 3-Ketolactose galactohydrolase (EC 3.2.1.23), no gene assigned.
Subsystem: lactose degradation II

- H2O + beta-D-Glucosyl-2-coumarinate → D-Glucose + 2-Coumarinate in the cytosol. beta-D-Glucosyl-2-coumarinate glucohydrolase (EC 3.2.1.21), no gene assigned.
Subsystem: Phenylpropanoid biosynthesis

- NAD + Galactitol 1-phosphate ⇌ NADH + H+ + L-Tagatose 6-phosphate in the cytosol. galactitol-1-phosphate:NAD+ oxidoreductase (EC 1.1.1.251), no gene assigned.
Subsystem: galactitol degradation

- NADPH + H+ + 6-Oxohexanoate → NADP + 6-Hydroxyhexanoate in the cytosol. 6-Hydroxyhexanoate:NADP+ oxidoreductase (EC 1.1.1.2), no gene assigned.
Subsystem: Caprolactam degradation

- H2O + Chloroacetic acid ⇌ H+ + Cl- + Glycolate in the cytosol. Chloroacetic acid halidohydrolase (EC 3.8.1.2, 3.8.1.3), no gene assigned.
Subsystem: Chlorocyclohexane and chlorobenzene degradation

- Sedoheptulose7-phosphate ⇌ D-Glycero-D-manno-heptose7-phosphate in the cytosol. sedoheptulose 7-phosphate isomerase (EC 5.-.-.-), no gene assigned.
- H2O + D-Glycero-D-manno-heptose1-7-bisphosphate → Phosphate + H+ + D-Glycero-D-manno-heptose1-phosphate in the cytosol. D-glycero-D-manno-heptose 1,7-bisphosphate phosphatase (EC 3.1.-.-), no gene assigned.
Subsystem: Lipopolysaccharide biosynthesis

- H2O + NAD + Perillaldehyde → NADH + 2 H+ + Perillic acid in the cytosol. Aldehyde:NAD+ oxidoreductase (EC 1.2.1.3), no gene assigned.
Subsystem: Limonene and pinene degradation

- NADPH + H+ + 2'-Hydroformononetin ⇌ NADP + Vestitone in the cytosol. vestitone:NADP+ oxidoreductase (EC 1.3.1.45), no gene assigned.
Subsystem: Isoflavonoid biosynthesis

- ribose-5-phosphate + Aminofructose 6-phosphate → Sedoheptulose7-phosphate + Iminoerythrose 4-phosphate in the cytosol. sedoheptulose-7-phosphate:D-glyceraldehyde-3-phosphate (EC 2.2.1.1), no gene assigned.
- NADH + H+ + UDP-3-ketoglucose → NAD + UDP-glucose in the cytosol. rxn04447, no gene assigned.
Subsystem: Biosynthesis of ansamycins

- NADP + 1,2-Dihydronaphthalene-1,2-diol → NADPH + H+ + 1,2-Naphthalenediol in the cytosol. 1,2-Dihydronaphthalene-1,2-diol dehydrogenase (EC 1.3.1.20), no gene assigned.
Subsystem: Metabolism of xenobiotics by cytochrome P450

- NAD + Tetrahydropteridine → NADH + H+ + Dihydropteridine in the cytosol. 5,6,7,8-tetrahydropteridine:NADH+ oxidoreductase (EC 1.5.1.34), no gene assigned.
- NADP + Tetrahydropteridine → NADPH + H+ + Dihydropteridine in the cytosol. 5,6,7,8-tetrahydropteridine:NADPH+ oxidoreductase (EC 1.5.1.34), no gene assigned.
Subsystem: tetrahydropteridine recycling

- ATP + CoA + H+ + Myristic acid → PPi + AMP + Myristoyl-CoA in the cytosol. fatty-acid--CoA ligase (tetradecanoate) (EC 6.2.1.3), no gene assigned.
Subsystem: long-chain fatty acid activation

- GDP-mannose + Dolichyl phosphate ⇌ GDP + Dolichyl phosphate D-mannose in the cytosol. GDPmannose:dolichyl-phosphate O-beta-D-mannosyltransferase (EC 2.4.1.83), no gene assigned.
Subsystem: N-Glycan biosynthesis

- S-Ribosylhomocysteine → Homocysteine + 4-5-dihydroxy-2-3-pentanedione in the cytosol. S-(5-deoxy-D-ribos-5-yl)-L-homocysteine homocysteine-lyase (EC 4.4.1.21), no gene assigned.
Subsystem: S-adenosyl-L-methionine cycle I

- NAD + Reduced rubredoxin ⇌ NADH + H+ + Oxidized rubredoxin in the cytosol. Rubredoxin:NAD+ oxidoreductase (EC 1.18.1.1, 1.18.1.4), no gene assigned.
Subsystem: Fatty Acid Degradation

- Acyl-CoA + 1-Alkyl-sn-glycero-3-phosphate → CoA + 2-Acyl-1-alkyl-sn-glycero-3-phosphate in the cytosol. Acetyl-CoA:1-alkyl-sn-glycero-3-phosphate 2-O-acetyltransferase (EC 2.3.1.51), no gene assigned.
Subsystem: Ether lipid metabolism

- H2O + GM2 → N-Acetyl-D-chondrosamine + GM3 in the cytosol. N-Acetyl-D-galactosaminyl-(N-acetylneuraminyl)-D-galactosyl-D- (EC 3.2.1.52), no gene assigned.
Subsystem: Glycosphingolipid biosynthesis - ganglio series

- H2O + Ala-Ala ⇌ 2 D-Alanine in the cytosol. D-Ala-D-Ala dipeptidase (EC 3.4.13.22, 3.4.17.14), no gene assigned.
Subsystem: vancomycin resistance I

- NADPH + H+ + 3-Oxostearoyl-CoA → NADP + 3-Hydroxystearoyl-CoA in the cytosol. rxn07573 (EC 1.1.1.-), no gene assigned.
Subsystem: Biosynthesis of unsaturated fatty acids

- ATP + H+ + Lipoate ⇌ PPi + Lipoyl-AMP in the cytosol. ATP:lipoate adenylyltransferase (EC 2.7.7.63), no gene assigned.
- Lipoyl-AMP + Apoprotein → AMP + H+ + Protein N6-(lipoyl)lysine in the cytosol. rxn07585 (EC 2.7.7.63), no gene assigned.
Subsystem: Lipoic acid metabolism

- NAD + CoA + 2-Oxoglutarate → NADH + CO2 + Succinyl-CoA in the cytosol. 2-Oxogluterate dehydrogenase (EC 1.2.4.2, 1.8.1.4, 2.3.1.61), no gene assigned.
Subsystem: superpathway of cytosolic glycolysis (plants), pyruvate dehydrogenase and TCA cycle

- Acetyl-CoA + Spermidine → CoA + H+ + N1-Acetylspermidine in the cytosol. Spermidine acetyltransferase (EC 2.3.1.57), no gene assigned.
Subsystem: spermine and spermidine degradation I

- Glycerol-3-phosphate + strcoa → CoA + 1-octadecanoyl-sn-glycerol 3-phosphate in the cytosol. stearoyl-glycerol-3-phosphate O-acyltransferase (EC 2.3.1.15), no gene assigned.
Subsystem: superpathway of phospholipid biosynthesis I (bacteria)

- H2O + Luteolin 7-O-[beta-D-glucuronosyl-(1->2)-beta-D-glucuronide]-4'-O-beta-D- glucuronide → Glucuronate + Luteolin 7-O-beta-D-diglucuronide in the cytosol. beta-D-glucuronoside glucuronosohydrolase (EC 3.2.1.31), no gene assigned.
Subsystem: Flavone and flavonol biosynthesis

- NADPH + H+ + 1,5-Anhydro-D-fructose → NADP + 1,5-Anhydro-D-mannitol in the cytosol. 1,5-anhydro-D-mannitol:NADP+ oxidoreductase (EC 1.1.1.292), no gene assigned.
Subsystem: 1,5-anhydrofructose degradation

- NADPH + H+ + Retinal → NADP + Retinol in the cytosol. retinol: NADP+ oxidoreductase (EC 1.1.1.-, 1.1.1.300), no gene assigned.
- NADP + 9-cis-Retinol ⇌ NADPH + H+ + 9-cis-Retinal in the cytosol. rxn11894 (EC 1.1.1.-), no gene assigned.
Subsystem: Retinol metabolism

- H2O + Monoethylglycinexylidide ⇌ H+ + 2,6-DMA + N-Ethylglycine in the cytosol. Monoethylglycinexylidide amidohydrolase (EC 3.1.1.1), no gene assigned.
Subsystem: Drug metabolism - cytochrome P450

- Acetyl-CoA + Demethylphosphinothricin ⇌ CoA + N-Adpt in the cytosol. acetyl-CoA:demethylphosphinothricin N-acetyltransferase (EC 2.3.1.-, 2.3.1.183), no gene assigned.
Subsystem: Phosphonate and phosphinate metabolism

- NADP + L-Sorbosonate ⇌ NADPH + H+ + 2,5-diketo-D-gluconate in the cytosol. 2-dehydro-L-idonate:NADP+ 5-oxidoreductase (EC 1.1.1.274), no gene assigned.
Subsystem: ketogluconate metabolism

- NADPH + H+ + dTDP-3,4-dioxo-2,6-dideoxy-D-glucose ⇌ NADP + dTDP-4-oxo-2,6-dideoxy-D-glucose in the cytosol. dTDP-4-oxo-2,6-dideoxy-D-glucose:NADP+ 3-oxidoreductase (EC 1.1.1.-), no gene assigned.
Subsystem: Polyketide sugar unit biosynthesis

- ADP [cytosol] + Phosphate [cytosol] + 4 H+ [extracellularC] → H2O [cytosol] + ATP [cytosol] + 3 H+ [cytosol]. ATP synthase (four protons for one ATP) (periplasm) (EC 3.6.3.14, 7.1.2.2), no gene assigned.
Subsystem: ATP biosynthesis

- ADP + Phosphate + Isovaleryl-CoA → ATP + CoA + Isovaleric acid in the cytosol. 4-Methyl-2-oxopentanoate:NAD+ oxidoreductase (EC 1.2.1.25), no gene assigned.
Subsystem: L-leucine degradation I